Organism: Robertmurraya kyonggiensis. Proteins placed by automatic annotation (unreviewed entries).

Other members. Genes: FA727_12575 (A0A4U1D751)

Pathway: butanoate metabolism (lipid metabolism) in Robertmurraya kyonggiensis.
